Purine and Pyrimidine Biosynthesis in Lactobacillus paucivorans DSM 22467
Subsystem of EMBL GEMs Lactobacillus paucivorans DSM 22467, a genome-scale metabolic model of Lactobacillus paucivorans DSM 22467. It holds 13 reactions and 9 genes.
The model file names no subsystems; reactions are grouped by the subsystem or pathway that their identifiers have in BiGG, VMH, KEGG or MetaCyc, so a group may be only a fragment of its pathway.

1. Aminoimidazole riboside kinase (AIRSK)
   ATP + Aminoimidazole-riboside -> ADP + 5-amino-1-(5-phospho-D-ribosyl)imidazole + H+  (cytosol)

2. CTP synthase (glutamine) (CTPS2), EC 6.3.4.2
   ATP + L-Glutamine + H2O + UTP -> ADP + CTP + L-Glutamate + 2 H+ + Phosphate  (cytosol)
   Genes: WP_057878859.1

3. Phosphoribosylaminoimidazolesuccinocarboxamide synthase (PRASCSi), EC 6.3.2.6
   5-amino-1-(5-phospho-D-ribosyl)imidazole-4-carboxylate + L-Aspartate + ATP -> (S)-2-[5-Amino-1-(5-phospho-D-ribosyl)imidazole-4-carboxamido]succinate + ADP + H+ + Phosphate  (cytosol)

4. Adenylosuccinate lyase (ADSL2r), EC 4.3.2.2
   (S)-2-[5-Amino-1-(5-phospho-D-ribosyl)imidazole-4-carboxamido]succinate <-> 5-Amino-1-(5-Phospho-D-ribosyl)imidazole-4-carboxamide + Fumarate  (cytosol)
   Genes: WP_057878318.1

5. Phosphoribosylaminoimidazolecarboxamide formyltransferase (AICART), EC 2.1.2.3
   10-Formyltetrahydrofolate + 5-Amino-1-(5-Phospho-D-ribosyl)imidazole-4-carboxamide <-> 5-Formamido-1-(5-phospho-D-ribosyl)imidazole-4-carboxamide + 5,6,7,8-Tetrahydrofolate  (cytosol)
   Genes: WP_057877799.1

6. IMP cyclohydrolase (IMPC), EC 3.5.4.10
   H2O + IMP <-> 5-Formamido-1-(5-phospho-D-ribosyl)imidazole-4-carboxamide  (cytosol)
   Genes: WP_057877799.1

7. Adenylsuccinate lyase (ADSL1r), EC 4.3.2.2
   N6-(1,2-Dicarboxyethyl)-AMP <-> AMP + Fumarate  (cytosol)
   Genes: WP_057878318.1

8. Adenylosuccinate synthase (ADSS), EC 6.3.4.4
   L-Aspartate + GTP + IMP -> N6-(1,2-Dicarboxyethyl)-AMP + GDP + 2 H+ + Phosphate  (cytosol)
   Genes: WP_057878319.1

9. Guanylate kinase  GMPdATP (GK2), EC 2.7.4.8
   DATP + GMP <-> DADP + GDP  (cytosol)
   Genes: WP_057877920.1

10. GMP reductase (GMPR), EC 1.7.1.7
   GMP + 2 H+ + NADPH -> IMP + NADP+ + Ammonium  (cytosol)
   Genes: WP_057878320.1

11. IMP dehydrogenase (IMPD), EC 1.1.1.205
   H2O + IMP + NAD+ -> H+ + NADH + Xanthosine 5'-phosphate  (cytosol)
   Genes: WP_057877416.1

12. GMP synthase (GMPS), EC 6.3.5.2
   ATP + Ammonium + Xanthosine 5'-phosphate -> AMP + GMP + 2 H+ + Diphosphate  (cytosol)
   Genes: WP_057877633.1

13. GMP synthase (GMPS2), EC 6.3.5.2
   ATP + L-Glutamine + H2O + Xanthosine 5'-phosphate -> AMP + L-Glutamate + GMP + 2 H+ + Diphosphate  (cytosol)
   Genes: WP_057877633.1 or WP_057878749.1